Organism: Penicillium arizonense. Proteins placed by automatic annotation (unreviewed entries).

Other members. Genes: PENARI_c022G12475 (A0A1F5L7Y2)

Pathway: L-alanine degradation via transaminase pathway (amino-acid degradation) in Penicillium arizonense.
